A KEGG organism pathway
Organism: Cellulosilyticum lentocellum (Prokaryotes > Bacteria > Clostridia > Cellulosilyticum)
Derived from the reference map by orthology, which does not show that the pathway is active here.

## Reactions
  Anthraniloyl-CoA => 2-Methylquinolin-4-ol. Anthraniloyl-CoA + 2 Malonyl-CoA <=> 2-Methylquinolin-4-ol + 3 CO2 + 3 CoA (R12049, EC 2.3.1.-). Catalysed by acyl carrier protein: Clole_2311, Clole_3054, Clole_3879.
  Phosphoenolpyruvate <=> 3-Phosphonopyruvate (R00661, EC 5.4.2.9). Catalysed by phosphoenolpyruvate phosphomutase / 2-hydroxyethylphosphonate cytidylyltransferase: Clole_3577.
  3-Phosphonopyruvate => Phosphonoacetaldehyde. 3-Phosphonopyruvate <=> Phosphonoacetaldehyde + CO2 (R04053, EC 4.1.1.82). Catalysed by phosphonopyruvate decarboxylase: Clole_3575.
  2-Hydroxyethylphosphonate => Cytidine 5'-{[hydroxy(2-hydroxyethyl)phosphonoyl]phosphate}. 2-Hydroxyethylphosphonate + CTP <=> Cytidine 5'-{[hydroxy(2-hydroxyethyl)phosphonoyl]phosphate} + Diphosphate (R12498, EC 2.7.7.104). Catalysed by phosphoenolpyruvate phosphomutase / 2-hydroxyethylphosphonate cytidylyltransferase: Clole_3577.

The pathway described above: Biosynthesis of various antibiotics - Cellulosilyticum lentocellum
KEGG pathway cle00998
Class: Metabolism > Biosynthesis of other secondary metabolites
